Peptidoglycan recycling in Vibrio genomosp. F10

Class: Cell wall biogenesis. Proteins placed by automatic annotation (unreviewed entries).

Member: anhydro-N-acetylmuramic acid kinase (EC 2.7.1.170). Genes: anmK (A6E14_10570, A0A1B9QYP9)
  1,6-anhydro-N-acetyl-beta-muramate + ATP + H2O = N-acetyl-D-muramate 6-phosphate + ADP + H(+) [RHEA:24952]
Member: N-acetylmuramic acid 6-phosphate etherase (EC 4.2.1.126). Genes: murQ (A6E14_10565, A0A1B9QYN1)
  N-acetyl-D-muramate 6-phosphate + H2O = N-acetyl-D-glucosamine 6-phosphate + (R)-lactate [RHEA:26410]
Member: UDP-N-acetylmuramate L-alanyl-gamma-D-glutamyl-meso-2,6-diaminoheptanedioate ligase (EC 6.3.2.45). Genes: mpl (A6E14_05810, A0A1B9R1V3)
  UDP-N-acetyl-alpha-D-muramate + L-alanyl-gamma-D-glutamyl-meso-2,6-diaminopimelate + ATP = UDP-N-acetyl-alpha-D-muramoyl-L-alanyl-gamma-D-glutamyl-meso-2,6-diaminopimelate + ADP + phosphate + H(+) [RHEA:29563]
Other members. Genes: nagZ (A6E14_10575, A0A1B9QYH5)
